Glutathione metabolism - Penaeus chinensis (fleshy prawn)
KEGG pathway pchn00480
Organism: Penaeus chinensis (fleshy prawn) (Eukaryotes > Animals > other Arthropods > Crustaceans)
The steps and any description are KEGG's general ones. This genome's genes are matched to them by orthology.
Class: Metabolism > Metabolism of other amino acids

Glutathione biosynthesis, glutamate => glutathione (module M00118, complete in this genome):
1. L-Glutamate => gamma-L-Glutamyl-L-cysteine. ATP + L-Glutamate + L-Cysteine <=> ADP + Orthophosphate + gamma-L-Glutamyl-L-cysteine (R00894, EC 6.3.2.2). Catalysed by glutamate---cysteine ligase catalytic subunit: Gclc (125030927); glutamate---cysteine ligase regulatory subunit: Gclm (125045507).
2. gamma-L-Glutamyl-L-cysteine => Glutathione. ATP + gamma-L-Glutamyl-L-cysteine + Glycine <=> ADP + Orthophosphate + Glutathione (R00497, EC 6.3.2.3). Catalysed by glutathione synthase: 125034509.

Further reactions:
gamma-L-Glutamyl-L-cysteine => L-Cysteine + 5-Oxoproline. gamma-L-Glutamyl-L-cysteine <=> 5-Oxoproline + L-Cysteine (R02743, EC 4.3.2.9). Catalysed by gamma-glutamylcyclotransferase: 125041435.
5-Oxoproline => L-Glutamate. ATP + 5-Oxoproline + 2 H2O <=> ADP + Orthophosphate + L-Glutamate (R00251, EC 3.5.2.9). Catalysed by 5-oxoprolinase (ATP-hydrolysing): 125044634.
Glutathione => Glutathione disulfide. Hydrogen peroxide + 2 Glutathione <=> Glutathione disulfide + 2 H2O (R00274, EC 1.11.1.9). Catalysed by glutathione peroxidase: 125034690, 125036029, 125036163, 125044403.
Glutathione => Cys-Gly + L-Glutamate. Glutathione + H2O <=> Cys-Gly + L-Glutamate (R00494, EC 3.4.19.13). Catalysed by gamma-glutamyltranspeptidase / glutathione hydrolase: 125034947; gamma-glutamyltranspeptidase / glutathione hydrolase / leukotriene-C4 hydrolase: 125038931.
Cys-Gly => Glycine + L-Cysteine. Cys-Gly + H2O <=> L-Cysteine + Glycine (R00899, EC 3.4.11.1, 3.4.11.2). Catalysed by leucyl aminopeptidase: Dip-B (125029223); aminopeptidase N: 125026926, 125026927, 125026929, 125026930, 125026931, 125026932, 125026933, 125026934, 125027006, 125027124, 125027125, 125027250, 125027291, 125027633, 125034515, 125034744, 125039839, 125041630.
Glutathione + L-Amino acid => (5-L-Glutamyl)-L-amino acid + Cys-Gly. Glutathione + L-Amino acid <=> Cys-Gly + (5-L-Glutamyl)-L-amino acid (R01262, EC 2.3.2.2). Catalysed by gamma-glutamyltranspeptidase / glutathione hydrolase: 125034947; gamma-glutamyltranspeptidase / glutathione hydrolase / leukotriene-C4 hydrolase: 125038931.
(5-L-Glutamyl)-L-amino acid <=> 5-Oxoproline + L-Amino acid (R03749, EC 4.3.2.9). Catalysed by gamma-glutamylcyclotransferase: 125041435.
Glutathione => Glutathione disulfide. Insulin + 2 Glutathione <=> Reduced insulin + Glutathione disulfide (R02824, EC 1.8.4.2). Catalysed by protein-disulfide reductase (glutathione): 125029054.
Glutathione => Glutathione disulfide. Lipid hydroperoxide + 2 Glutathione <=> Lipid + Glutathione disulfide + 2 H2O (R03167, EC 1.11.1.12). Catalysed by phospholipid-hydroperoxide glutathione peroxidase: Gtpx (125030356).
RX + Glutathione => R-S-Glutathione. RX + Glutathione <=> Halide + R-S-Glutathione (R03522, EC 2.5.1.18). Catalysed by glutathione S-transferase: 125029145, 125034724, 125035473, 125036610, 125037357, 125037499, 125038743, 125038988, 125040784, 125040905, 125041638, 125041754, 125041783, 125041879, 125042690, 125047067, 125047239; prostaglandin-H2 D-isomerase / glutathione transferase: 125027208, 125039104, 125041333, 125046085, 125046152; glutathione S-transferase kappa 1: 125030832.
R-S-Glutathione => R-S-Cysteinylglycine + L-Glutamate. R-S-Glutathione + H2O <=> R-S-Cysteinylglycine + L-Glutamate (R03916, EC 2.3.2.2). Catalysed by gamma-glutamyltranspeptidase / glutathione hydrolase: 125034947; gamma-glutamyltranspeptidase / glutathione hydrolase / leukotriene-C4 hydrolase: 125038931.
R-S-Cysteinylglycine => S-Substituted L-cysteine + Glycine. R-S-Cysteinylglycine + H2O <=> S-Substituted L-cysteine + Glycine (R04951, EC 3.4.11.1, 3.4.11.2). Catalysed by leucyl aminopeptidase: Dip-B; aminopeptidase N: 125026926, 125026927, 125026929, 125026930, 125026931, 125026932, 125026933, 125026934, 125027006, 125027124, 125027125, 125027250, 125027291, 125027633, 125034515, 125034744, 125039839, 125041630.
Glutathione => Glutathione disulfide. Protein dithiol + Glutathione disulfide <=> Protein disulfide + 2 Glutathione (R03915, EC 1.8.4.2). Catalysed by protein-disulfide reductase (glutathione): 125029054.
Glutathione <=> Cys-Gly + 5-Oxoproline (R11861, EC 4.3.2.7). Catalysed by glutathione-specific gamma-glutamylcyclotransferase: 125032742.
Glutathione => Glutathione disulfide. 2 Glutathione + ROOH <=> Glutathione disulfide + H2O + ROH (R12578, EC 1.11.1.27). Catalysed by peroxiredoxin 6: Prx6a (125031818).
Spermidine => Spermine. S-Adenosylmethioninamine + Spermidine <=> 5'-Methylthioadenosine + Spermine (R02869, EC 2.5.1.22). Catalysed by spermine synthase: Sms (125040044).
Tryparedoxin => Tryparedoxin disulfide. 2'-Deoxyribonucleoside diphosphate + Tryparedoxin disulfide + H2O <=> Ribonucleoside diphosphate + Tryparedoxin (R08363, EC 1.17.4.1). Catalysed by ribonucleoside-diphosphate reductase subunit M1: RnrL (125044947); ribonucleoside-diphosphate reductase subunit M2: RnrS (125043592).
Trypanothione => Trypanothione disulfide. 2'-Deoxyribonucleoside diphosphate + Trypanothione disulfide + H2O <=> Ribonucleoside diphosphate + Trypanothione (R08364, EC 1.17.4.1). Catalysed by ribonucleoside-diphosphate reductase subunit M1: RnrL; ribonucleoside-diphosphate reductase subunit M2: RnrS.
NADP+ => NADPH. Isocitrate + NADP+ <=> 2-Oxoglutarate + CO2 + NADPH + H+ (R00267, EC 1.1.1.42). Catalysed by isocitrate dehydrogenase: Idh (125034236), 125042110.
NADP+ => NADPH. 6-Phospho-D-gluconate + NADP+ <=> D-Ribulose 5-phosphate + CO2 + NADPH + H+ (R01528, EC 1.1.1.44). Catalysed by 6-phosphogluconate dehydrogenase: Pgd (125046774).
NADP+ => NADPH. beta-D-Glucose 6-phosphate + NADP+ <=> D-Glucono-1,5-lactone 6-phosphate + NADPH + H+ (R02736, EC 1.1.1.363, 1.1.1.49). Catalysed by glucose-6-phosphate 1-dehydrogenase: 125039908.
L-Ornithine => Putrescine. L-Ornithine <=> Putrescine + CO2 (R00670, EC 4.1.1.17). Catalysed by ornithine decarboxylase: 125044653.
Putrescine => Spermidine. S-Adenosylmethioninamine + Putrescine <=> 5'-Methylthioadenosine + Spermidine (R01920, EC 2.5.1.16). Catalysed by spermidine synthase: SpdS (125027037).
Cadaverine => Aminopropylcadaverine. S-Adenosylmethioninamine + Cadaverine <=> 5'-Methylthioadenosine + Aminopropylcadaverine (R08359, EC 2.5.1.16). Catalysed by spermidine synthase: SpdS.

Modules complete in this genome:
Glutathione biosynthesis, glutamate => glutathione (M00118)
